Peptidoglycan biosynthesis in Arenibacter echinorum

Class: Cell wall biogenesis. Proteins placed by automatic annotation (unreviewed entries).

Member: D-alanine--D-alanine ligase (EC 6.3.2.4). Genes: ddl (LV92_04099, A0A327QRZ7)
  2 D-alanine + ATP = D-alanyl-D-alanine + ADP + phosphate + H(+) [RHEA:11224]
Member: UDP-N-acetylmuramate dehydrogenase (EC 1.3.1.98). Genes: murB (LV92_04061, A0A327QQG1)
  UDP-N-acetyl-alpha-D-muramate + NADP(+) = UDP-N-acetyl-3-O-(1-carboxyvinyl)-alpha-D-glucosamine + NADPH + H(+) [RHEA:12248]
Member: glutamate racemase (EC 5.1.1.3). Genes: murI (LV92_02923, A0A327R1P6)
  L-glutamate = D-glutamate [RHEA:12813]
Member: UDP-N-acetylmuramoyl-L-alanine--D-glutamate ligase (EC 6.3.2.9). Genes: murD (LV92_00088, A0A327RGV4)
  UDP-N-acetyl-alpha-D-muramoyl-L-alanine + D-glutamate + ATP = UDP-N-acetyl-alpha-D-muramoyl-L-alanyl-D-glutamate + ADP + phosphate + H(+) [RHEA:16429]
Member: UDP-N-acetylglucosamine 1-carboxyvinyltransferase (EC 2.5.1.7). Genes: murA (LV92_01621, A0A327REY4)
  phosphoenolpyruvate + UDP-N-acetyl-alpha-D-glucosamine = UDP-N-acetyl-3-O-(1-carboxyvinyl)-alpha-D-glucosamine + phosphate [RHEA:18681]
Member: UDP-N-acetylmuramate--L-alanine ligase (EC 6.3.2.8). Genes: murC (LV92_00091, A0A327RGN3)
  UDP-N-acetyl-alpha-D-muramate + L-alanine + ATP = UDP-N-acetyl-alpha-D-muramoyl-L-alanine + ADP + phosphate + H(+) [RHEA:23372]
Member: UDP-N-acetylmuramoyl-L-alanyl-D-glutamate--2,6-diaminopimelate ligase (EC 6.3.2.13). Genes: murE (LV92_00086, A0A327RIQ0)
  UDP-N-acetyl-alpha-D-muramoyl-L-alanyl-D-glutamate + meso-2,6-diaminopimelate + ATP = UDP-N-acetyl-alpha-D-muramoyl-L-alanyl-gamma-D-glutamyl-meso-2,6-diaminopimelate + ADP + phosphate + H(+) [RHEA:23676]
Member: UDP-N-acetylmuramoyl-tripeptide--D-alanyl-D-alanine ligase (EC 6.3.2.10). Genes: murF (LV92_02959, A0A327R0R7)
  D-alanyl-D-alanine + UDP-N-acetyl-alpha-D-muramoyl-L-alanyl-gamma-D-glutamyl-meso-2,6-diaminopimelate + ATP = UDP-N-acetyl-alpha-D-muramoyl-L-alanyl-gamma-D-glutamyl-meso-2,6-diaminopimeloyl-D-alanyl-D-alanine + ADP + phosphate + H(+) [RHEA:28374]
Member: phospho-N-acetylmuramoyl-pentapeptide-transferase (EC 2.7.8.13). Genes: mraY (LV92_00087, A0A327RIK8)
  UDP-N-acetyl-alpha-D-muramoyl-L-alanyl-gamma-D-glutamyl-meso-2,6-diaminopimeloyl-D-alanyl-D-alanine + di-trans,octa-cis-undecaprenyl phosphate = di-trans,octa-cis-undecaprenyl diphospho-N-acetyl-alpha-D-muramoyl-L-alanyl-D-glutamyl-meso-2,6-diaminopimeloyl-D-alanyl-D-alanine + UMP [RHEA:28386]
Member: undecaprenyldiphospho-muramoylpentapeptide beta-N-acetylglucosaminyltransferase (EC 2.4.1.227). Genes: murG (LV92_00090, A0A327RNX3)
  di-trans,octa-cis-undecaprenyl diphospho-N-acetyl-alpha-D-muramoyl-L-alanyl-D-glutamyl-meso-2,6-diaminopimeloyl-D-alanyl-D-alanine + UDP-N-acetyl-alpha-D-glucosamine = di-trans,octa-cis-undecaprenyl diphospho-[N-acetyl-alpha-D-glucosaminyl-(1->4)]-N-acetyl-alpha-D-muramoyl-L-alanyl-D-glutamyl-meso-2,6-diaminopimeloyl-D-alanyl-D-alanine + UDP + H(+) [RHEA:31227]
Other members. Genes: LV92_01085 (A0A327RAZ5)
